PpGpp biosynthesis in Aidingimonas halophila

Class: Purine metabolism. Proteins placed by automatic annotation (unreviewed entries).

Sub-pathway: ppGpp from GDP
Step 1 of 1: guanosine-3',5'-bis(diphosphate) 3'-diphosphatase (EC 3.1.7.2). Genes: SAMN05443545_103155 (A0A1H2XBG7)
  guanosine 3',5'-bis(diphosphate) + H2O = GDP + diphosphate + H(+) [RHEA:14253]
